L-valine biosynthesis in Halorientalis persicus

Class: Amino-acid biosynthesis. Proteins placed by automatic annotation (unreviewed entries).

Sub-pathway: L-valine from pyruvate
Step 1 of 4: acetolactate synthase (EC 2.2.1.6). Genes: SAMN05216388_101570 (A0A1H8R3W1)
  2 pyruvate + H(+) = (2S)-2-acetolactate + CO2 [RHEA:25249]
Step 2 of 4: ketol-acid reductoisomerase (NADP(+)) (EC 1.1.1.86); ketol-acid reductoisomerase [NAD(P)(+)] (EC 1.1.1.383); ketol-acid reductoisomerase (NAD(+)) (EC 1.1.1.382). Genes: ilvC (SAMN05216388_101572, A0A1H8R3R2)
  (2R)-2,3-dihydroxy-3-methylbutanoate + NADP(+) = (2S)-2-acetolactate + NADPH + H(+) [RHEA:22068]
  (2R,3R)-2,3-dihydroxy-3-methylpentanoate + NADP(+) = (S)-2-ethyl-2-hydroxy-3-oxobutanoate + NADPH + H(+) [RHEA:13493]
  (2R)-2,3-dihydroxy-3-methylbutanoate + NAD(+) = (2S)-2-acetolactate + NADH + H(+) [RHEA:30627]
Step 3 of 4: dihydroxy-acid dehydratase (EC 4.2.1.9). Genes: ilvD (SAMN05216388_1001217, A0A1H8D962)
  (2R)-2,3-dihydroxy-3-methylbutanoate = 3-methyl-2-oxobutanoate + H2O [RHEA:24809]
  (2R,3R)-2,3-dihydroxy-3-methylpentanoate = (S)-3-methyl-2-oxopentanoate + H2O [RHEA:27694]
Step 4 of 4: branched-chain-amino-acid transaminase (EC 2.6.1.42). Genes: ilvE (SAMN05216388_100478, A0A1H8I4S5)
  L-valine + 2-oxoglutarate = 3-methyl-2-oxobutanoate + L-glutamate [RHEA:24813]
  L-leucine + 2-oxoglutarate = 4-methyl-2-oxopentanoate + L-glutamate [RHEA:18321]
  L-isoleucine + 2-oxoglutarate = (S)-3-methyl-2-oxopentanoate + L-glutamate [RHEA:24801]

Not placed at a step:
Other members. Genes: SAMN05216388_101571 (A0A1H8R3S7)
